Chloroalkane and chloroalkene degradation - Streptomyces laculatispora
KEGG pathway slai00625
Organism: Streptomyces laculatispora (Prokaryotes > Bacteria > Actinomycetota > Streptomyces)
Derived from the reference map by orthology, which does not show that the pathway is active here.
Only part of this genome's gene assignments is listed here.
Class: Metabolism > Xenobiotics biodegradation and metabolism

[Reactions]
- trans-3-Chloro-2-propene-1-ol => trans-3-Chloroallyl aldehyde. trans-3-Chloro-2-propene-1-ol + NAD+ <=> trans-3-Chloroallyl aldehyde + NADH + H+ (R05233, EC 1.1.1.1). Catalysed by S-(hydroxymethyl)glutathione dehydrogenase / alcohol dehydrogenase: P8A22_27745; alcohol dehydrogenase, propanol-preferring: adhP (P8A22_00395).
- cis-3-Chloro-2-propene-1-ol => cis-3-Chloroallyl aldehyde. cis-3-Chloro-2-propene-1-ol + NAD+ <=> cis-3-Chloroallyl aldehyde + NADH + H+ (R05234, EC 1.1.1.1). Catalysed by S-(hydroxymethyl)glutathione dehydrogenase / alcohol dehydrogenase: P8A22_27745; alcohol dehydrogenase, propanol-preferring: adhP.
